Organism: Clostridium cylindrosporum DSM 605. Proteins placed by automatic annotation (unreviewed entries).

Sub-pathway: prephenate from chorismate
Step 1 of 1: chorismate mutase (EC 5.4.99.5); prephenate dehydratase (EC 4.2.1.51). Genes: pheA (CLCY_11c00570, A0A0J8DEX1)
  chorismate = prephenate [RHEA:13897]
  prephenate + H(+) = 3-phenylpyruvate + CO2 + H2O [RHEA:21648]

Pathway: prephenate biosynthesis (metabolic intermediate biosynthesis) in Clostridium cylindrosporum DSM 605.
